FoF1-type ATP synthase in Varibaculum prostatecancerukia EMRHCC 39

Genome GCF_943169825.2 (Actinomycetota); 8 of 12 orthologous groups present.

- AtpA, FoF1-type ATP synthase, alpha subunit (COG0056; EC 7.1.2.2): KO216_RS07585 (WP_215523625.1, 551 aa)
  ATP + H2O + 4 H(+)(in) = ADP + phosphate + 5 H(+)(out)
- AtpD, FoF1-type ATP synthase, beta subunit (COG0055; EC 7.1.2.2): KO216_RS07575 (WP_215523623.1, 481 aa)
  ATP + H2O + 4 H(+)(in) = ADP + phosphate + 5 H(+)(out)
- AtpG, FoF1-type ATP synthase, gamma subunit (COG0224; EC 7.1.2.2): KO216_RS07580 (WP_215523624.1, 309 aa)
  ATP + H2O + 4 H(+)(in) = ADP + phosphate + 5 H(+)(out)
- AtpH, FoF1-type ATP synthase, delta subunit (COG0712; EC 7.1.2.2): KO216_RS07590 (WP_215523626.1, 276 aa)
  ATP + H2O + 4 H(+)(in) = ADP + phosphate + 5 H(+)(out)
- AtpC, FoF1-type ATP synthase, epsilon subunit (COG0355; EC 7.1.2.2): KO216_RS07570 (WP_215523622.1, 85 aa)
  ATP + H2O + 4 H(+)(in) = ADP + phosphate + 5 H(+)(out)
- AtpB, FoF1-type ATP synthase, membrane subunit a (COG0356; EC 7.1.2.2): KO216_RS07605 (WP_071128735.1, 265 aa)
  ATP + H2O + 4 H(+)(in) = ADP + phosphate + 5 H(+)(out)
- AtpF, FoF1-type ATP synthase, membrane subunit b or b' (COG0711; EC 7.1.2.2): KO216_RS07595 (WP_215523627.1, 185 aa)
  ATP + H2O + 4 H(+)(in) = ADP + phosphate + 5 H(+)(out)
- AtpE, FoF1-type ATP synthase, membrane subunit c/Archaeal/vacuolar-type H+-ATPase, subunit K (COG0636; EC 7.1.2.2): KO216_RS07600 (WP_071128734.1, 67 aa)
  ATP + H2O + 4 H(+)(in) = ADP + phosphate + 5 H(+)(out)
Not found in this genome: AtpI (COG3312), AtpZ (COG5336), Atp1 (COG5756), AtpR (COG5757)
